KBase model GCF_000284235.1: Lipopolysaccharide Biosynthesis / Recycling
Organism: Arcobacter sp. L
10 reactions.
The model file names no subsystems; reactions are grouped by the subsystem or pathway that their identifiers have in BiGG, VMH, KEGG or MetaCyc, so a group may be only a fragment of its pathway.

- ATP + heptosyl-heptosyl-kdo2-lipidA -> ADP + 4 H+ + phospho-heptosyl-heptosyl-kdo2-lipidA in the cytosol. LPS heptose kinase I (LPS core synthesis), no gene assigned.
- ADP-L-glycero-D-manno-heptose + phospho-heptosyl-heptosyl-kdo2-lipidA -> ADP + heptosyl-phospho-heptosyl-heptosyl-kdo2-lipidA in the cytosol. heptosyltransferase III (LPS core synthesis), no gene assigned.
- ATP + heptosyl-phospho-heptosyl-heptosyl-kdo2-lipidA -> ADP + H+ + phospho-heptosyl-phospho-heptosyl-heptosyl-kdo2-lipidA in the cytosol. LPS heptose kinase II (LPS core synthesis), no gene assigned.
- CMP-KDO + phospho-heptosyl-phospho-heptosyl-heptosyl-kdo2-lipidA -> CMP + H+ + kdo-phospho-heptosyl-phospho-heptosyl-heptosyl-kdo2-lipidA in the cytosol. 3-deoxy-D-manno-octulosonic acid transferase III (LPS core biosynthesis), no gene assigned.
- 4 H+ + dTDP-rhamnose + kdo-phospho-heptosyl-phospho-heptosyl-heptosyl-kdo2-lipidA -> dTDP + inner core oligosaccharide lipid A in the cytosol. rhamnosyltransferase I (LPS core biosynthesis), no gene assigned.
- UDP-glucose + inner core oligosaccharide lipid A -> UDP + 4 H+ + glucosyl-inner core oligosaccharide lipid A in the cytosol. glucosyltransferase I (LPS core synthesis), no gene assigned.
- UDP-glucose + glucosyl-inner core oligosaccharide lipid A -> UDP + galactosyl-glucosyl-inner core oligosaccharide lipid A in the cytosol. galactosyltransferase I (LPS core synthesis), no gene assigned.
- UDP-glucose + galactosyl-glucosyl-inner core oligosaccharide lipid A -> UDP + glucosyl-galactosyl-glucosyl-inner core oligosaccharide lipid A in the cytosol. glucosyltransferase II (LPS core synthesis), no gene assigned.
- UDP-glucose + glucosyl-galactosyl-glucosyl-inner core oligosaccharide lipid A -> UDP + glucosyl-glucosyl-galactosyl-glucosyl-inner core oligosaccharide lipid A in the cytosol. glucosyltransferase III (LPS core synthesis), no gene assigned.
- ADP-L-glycero-D-manno-heptose + glucosyl-glucosyl-galactosyl-glucosyl-inner core oligosaccharide lipid A -> ADP + core oligosaccharide lipid A in the cytosol. heptosyltransferase IV (LPS core synthesis), no gene assigned.